Glycerol degradation via glycerol kinase pathway in Macrostomum lignano

Class: Polyol metabolism. Proteins placed by automatic annotation (unreviewed entries).

Sub-pathway: sn-glycerol 3-phosphate from glycerol
Step 1 of 1: glycerol kinase (EC 2.7.1.30). Genes: A0A1I8I853, A0A1I8IC57, BOX15_Mlig011932g5 (A0A267ECT6), BOX15_Mlig011932g3 (A0A267EPL9), BOX15_Mlig007390g1 (A0A267FDV6)
  glycerol + ATP = sn-glycerol 3-phosphate + ADP + H(+) [RHEA:21644]

Not placed at a step:
Other members. Genes: A0A1I8HMX6, A0A1I8J220, BOX15_Mlig002649g1 (A0A267FCD1), BOX15_Mlig027986g1 (A0A267GI96), BOX15_Mlig002691g2 (A0A267H5R6)
